A KEGG organism pathway
Organism: Cupriavidus metallidurans (Prokaryotes > Bacteria > Betaproteobacteria > Cupriavidus)
Projected from a reference pathway through KEGG orthologs, so not all of it need apply to this organism.

## Reaction sequence 1 (genes listed for only part of it)
1) UDP-N-acetyl-alpha-D-glucosamine => UDP-3-O-(3-hydroxytetradecanoyl)-N-acetylglucosamine. (3R)-3-Hydroxytetradecanoyl-[acyl-carrier protein] + UDP-N-acetyl-alpha-D-glucosamine <=> Acyl-carrier protein + UDP-3-O-(3-hydroxytetradecanoyl)-N-acetylglucosamine (R04567, EC 2.3.1.129). Catalysed by UDP-N-acetylglucosamine acyltransferase: lpxA (Rmet_1447).
2) UDP-3-O-(3-hydroxytetradecanoyl)-N-acetylglucosamine => UDP-3-O-(3-hydroxytetradecanoyl)-D-glucosamine. UDP-3-O-(3-hydroxytetradecanoyl)-N-acetylglucosamine + H2O <=> UDP-3-O-(3-hydroxytetradecanoyl)-D-glucosamine + Acetate (R04587, EC 3.5.1.108). Catalysed by UDP-3-O-[3-hydroxymyristoyl] N-acetylglucosamine deacetylase: lpxC (Rmet_3121).
3) UDP-3-O-(3-hydroxytetradecanoyl)-D-glucosamine => UDP-2,3-bis(3-hydroxytetradecanoyl)glucosamine. UDP-3-O-(3-hydroxytetradecanoyl)-D-glucosamine + (3R)-3-Hydroxytetradecanoyl-[acyl-carrier protein] <=> UDP-2,3-bis(3-hydroxytetradecanoyl)glucosamine + Acyl-carrier protein (R04550, EC 2.3.1.191). Catalysed by UDP-3-O-[3-hydroxymyristoyl] glucosamine N-acyltransferase: lpxD (Rmet_1445).
4) UDP-2,3-bis(3-hydroxytetradecanoyl)glucosamine => Lipid X. UDP-2,3-bis(3-hydroxytetradecanoyl)glucosamine + H2O <=> UMP + Lipid X (R04549, EC 3.6.1.54). Catalysed by UDP-2,3-diacylglucosamine hydrolase: lpxH (Rmet_1081).
5) UDP-2,3-bis(3-hydroxytetradecanoyl)glucosamine + Lipid X => Lipid A disaccharide. UDP-2,3-bis(3-hydroxytetradecanoyl)glucosamine + Lipid X <=> UDP + Lipid A disaccharide (R04606, EC 2.4.1.182). Catalysed by lipid-A-disaccharide synthase: lpxB (Rmet_1448).
6) Lipid A disaccharide => 2,3,2'3'-Tetrakis(3-hydroxytetradecanoyl)-D-glucosaminyl-1,6-beta-D-glucosamine 1,4'-bisphosphate. ATP + Lipid A disaccharide <=> ADP + 2,3,2'3'-Tetrakis(3-hydroxytetradecanoyl)-D-glucosaminyl-1,6-beta-D-glucosamine 1,4'-bisphosphate (R04657, EC 2.7.1.130). Catalysed by tetraacyldisaccharide 4'-kinase: lpxK (Rmet_0535).
7) 2,3,2'3'-Tetrakis(3-hydroxytetradecanoyl)-D-glucosaminyl-1,6-beta-D-glucosamine 1,4'-bisphosphate => 3-Deoxy-D-manno-octulosonyl-lipid IV(A). 2,3,2'3'-Tetrakis(3-hydroxytetradecanoyl)-D-glucosaminyl-1,6-beta-D-glucosamine 1,4'-bisphosphate + CMP-3-deoxy-D-manno-octulosonate <=> 3-Deoxy-D-manno-octulosonyl-lipid IV(A) + CMP (R04658, EC 2.4.99.12). Catalysed by 3-deoxy-D-manno-octulosonic-acid transferase: kdtA (Rmet_2714).
8) 3-Deoxy-D-manno-octulosonyl-lipid IV(A) => KDO2-lipid IVA. 3-Deoxy-D-manno-octulosonyl-lipid IV(A) + CMP-3-deoxy-D-manno-octulosonate <=> KDO2-lipid IVA + CMP (R05074, EC 2.4.99.13). Catalysed by 3-deoxy-D-manno-octulosonic-acid transferase: kdtA.
9) KDO2-lipid IVA => Lauroyl-KDO2-lipid IV(A). Dodecanoyl-[acyl-carrier protein] + KDO2-lipid IVA <=> Lauroyl-KDO2-lipid IV(A) + Acyl-carrier protein (R05146, EC 2.3.1.241). Catalysed by Kdo2-lipid IVA lauroyltransferase/acyltransferase: lpxL (Rmet_0154), Rmet_0155, Rmet_5430.
10) Lauroyl-KDO2-lipid IV(A) => KDO2-lipid A. Reaction R05075. No gene is listed for this step.

## Further reactions
  4'-Dephosphorylated 1-PEtN-KDO-lipid A => H. pylori KDO-lipid A. 4'-Dephosphorylated 1-PEtN-KDO-lipid A + H2O <=> H. pylori KDO-lipid A + (R)-3-(Tetradecanoyloxy)hexadecanoic acid (R12204, EC 3.1.1.-). Catalysed by lipid A 3-O-deacylase: Rmet_1261.
  Lipid IVB => Deacyl-lipid IVB. Lipid IVB + H2O <=> Deacyl-lipid IVB + (R)-3-Hydroxymyristic acid (R12198, EC 3.1.1.-). Catalysed by lipid A 3-O-deacylase: Rmet_0203.
  2,3,2'3'-Tetrakis(3-hydroxytetradecanoyl)-D-glucosaminyl-1,6-beta-D-glucosamine 1,4'-bisphosphate => Deacyl-lipid IVA. 2,3,2'3'-Tetrakis(3-hydroxytetradecanoyl)-D-glucosaminyl-1,6-beta-D-glucosamine 1,4'-bisphosphate + H2O <=> Deacyl-lipid IVA + (R)-3-Hydroxymyristic acid (R12199, EC 3.1.1.-). Catalysed by lipid A 3-O-deacylase: Rmet_0203.
  KDO2-lipid A => 3'-O-Deacylated KDO2-lipid A. KDO2-lipid A + H2O <=> 3'-O-Deacylated KDO2-lipid A + (R)-3-(Tetradecanoyloxy)tetradecanoic acid (R12196, EC 3.1.1.-). Catalysed by lipid A 3-O-deacylase: Rmet_1261.
  KDO2-lipid A => (S)-2-Hydroxymyristate-modified lipid A. KDO2-lipid A + 2-Oxoglutarate + Oxygen <=> (S)-2-Hydroxymyristate-modified lipid A + Succinate + CO2 (R12210, EC 1.14.11.-). Catalysed by beta-hydroxylase: aspH (Rmet_0866).
  Octadecanoyl-[acyl-carrier protein] + H. pylori KDO2-lipid IVA <=> Stearoyl-KDO2-lipid IVA + Acyl-carrier protein (R12193, EC 2.3.1.-). Catalysed by Kdo2-lipid IVA lauroyltransferase/acyltransferase: lpxL, Rmet_0155, Rmet_5430.
  3-Deoxy-D-manno-octulosonyl-lipid IV(A) + CMP-3-deoxy-D-manno-octulosonate <=> Di[3-deoxy-D-manno-octulosonyl]-lipid IV(A) + CMP (R06285, EC 2.4.99.13). Catalysed by 3-deoxy-D-manno-octulosonic-acid transferase: kdtA.

## Other genes on the map
  rfaC (Rmet_2224): Lipopolysaccharide heptosyltransferase I [K02841; EC 2.4.99.23]
  rfaC (Rmet_2715): ADP-heptose:LPS heptosyl transferase I [K02841; EC 2.4.99.23]
  rfaF (Rmet_0491): ADP-heptose:LPS heptosyltransferase II [K02843; EC 2.4.99.24]

Name of this pathway: Lipopolysaccharide biosynthesis - Cupriavidus metallidurans
KEGG pathway rme00540
Class: Metabolism > Glycan biosynthesis and metabolism

Lipopolysaccharide (LPS) is the major component of the outer membrane of Gram-negative bacteria consisting of three domains: a hydrophobic anchor called lipid A, a non-repeating core oligosaccharide (OS) and a repetitive glycan polymer called O-antigen or O-polysaccharide (O-PS). The enzymes for the biosynthesis of lipid A are well conserved among Gram-negative bacterial species. The core OS connecting lipid A with O-antigen is divided into inner and outer parts. Five core types, K-12 and R1-R4, are identified in Escherichia coli, with the common inner part composed of Kdo (ketodeoxyoctulosonic acid) and Hep (heptose) residues and the outer part made of various sugar residues. O-antigen is the most variable part used for serotyping of pathogenic Escherichia coli, where about 170 types are known. All three domains are involved in toxicity, pathogenicity, antimicrobial resistance and other activities.
